Pathway: Thiamine metabolism - Acidovorax sacchari
KEGG pathway asah00730
Organism: Acidovorax sacchari (Prokaryotes > Bacteria > Betaproteobacteria > Acidovorax)
Derived from the reference map by orthology, which does not show that the pathway is active here.
Only part of this genome's gene assignments is listed here.
Class: Metabolism > Metabolism of cofactors and vitamins

[Reactions]
  Aminoimidazole ribotide => 4-Amino-2-methyl-5-(phosphooxymethyl)pyrimidine. Aminoimidazole ribotide + S-Adenosyl-L-methionine <=> 4-Amino-2-methyl-5-(phosphooxymethyl)pyrimidine + 5'-Deoxyadenosine + L-Methionine + Formate + CO (R03472, EC 4.1.99.17). Catalysed by phosphomethylpyrimidine synthase: thiC (AVXHC19_08010).
  Thiamin monophosphate => Thiamin diphosphate. ATP + Thiamin monophosphate <=> ADP + Thiamin diphosphate (R00617, EC 2.7.4.16). Catalysed by thiamine-monophosphate kinase: thiL (AVXHC19_05200).
  Thiamin monophosphate => Thiamine. Thiamin monophosphate + H2O <=> Thiamine + Orthophosphate (R02135, EC 3.1.3.100). Catalysed by ribosome biogenesis GTPase / thiamine phosphate phosphatase: rsgA (AVXHC19_34040).
  Thiamin diphosphate => Thiamin monophosphate. Thiamin diphosphate + H2O <=> Thiamin monophosphate + Orthophosphate (R00615, EC 3.6.1.-). Catalysed by ribosome biogenesis GTPase / thiamine phosphate phosphatase: rsgA.
  Thiamin diphosphate => Thiamin triphosphate. Thiamin diphosphate + ADP <=> Thiamin triphosphate + AMP (R11319, EC 2.7.4.3). Catalysed by adenylate kinase: adk (AVXHC19_27640).
  D-Glyceraldehyde 3-phosphate + Pyruvate => 1-Deoxy-D-xylulose 5-phosphate. Pyruvate + D-Glyceraldehyde 3-phosphate <=> 1-Deoxy-D-xylulose 5-phosphate + CO2 (R05636, EC 2.2.1.7). Catalysed by 1-deoxy-D-xylulose-5-phosphate synthase: dxs (AVXHC19_32810).
